Protein modification > glycosylation > N-linked glycosylation > dolichol-phosphate-linked oligosaccharide precursor assembly > ALG13-ALG14 UDP-N-acetylglucosamine transferase heterodimer > membrane-anchor component ALG14
Lonicera japonica, MapMan bin assignment (PLAZA 5.0)

Identifier: 18.1.1.4.2.2
Parent bin: Protein modification > glycosylation > N-linked glycosylation > dolichol-phosphate-linked oligosaccharide precursor assembly > ALG13-ALG14 UDP-N-acetylglucosamine transferase heterodimer

Genes assigned to this bin (1):
- Lj1A1183G70
